Pathway: Proximal tubule bicarbonate reclamation - Moschus berezovskii (Chinese forest musk deer)
KEGG pathway mbez04964
Organism: Moschus berezovskii (Chinese forest musk deer) (Eukaryotes > Animals > Mammals > Artiodactyla)
Genes are placed on KEGG's reference pathway by orthology. The organism may not use every step.
Class: Organismal Systems > Excretory system

Genes
MDH1 (129539873): malate dehydrogenase, cytoplasmic [K00025; EC 1.1.1.37]
GLUD1 (129555641): glutamate dehydrogenase 1, mitochondrial [K00261; EC 1.4.1.3]
GLS2 (129536838): glutaminase liver isoform, mitochondrial isoform X1 [K01425; EC 3.5.1.2]
GLS (129538630): glutaminase kidney isoform, mitochondrial isoform X1 [K01425; EC 3.5.1.2]
129540448: sodium/potassium-transporting ATPase subunit alpha-4 [K01539; EC 7.2.2.13]
ATP1A1 (129540728): sodium/potassium-transporting ATPase subunit alpha-1 [K01539; EC 7.2.2.13]
ATP1A2 (129540963): sodium/potassium-transporting ATPase subunit alpha-2 [K01539; EC 7.2.2.13]
ATP1A3 (129547302): sodium/potassium-transporting ATPase subunit alpha-3 [K01539; EC 7.2.2.13]
ATP1B4 (129534854): protein ATP1B4 isoform X1 [K01540]
129536139: sodium\/potassium-transporting ATPase subunit beta-3-like [K01540]
ATP1B2 (129543146): sodium\/potassium-transporting ATPase subunit beta-2 [K01540]
ATP1B3 (129547025): sodium\/potassium-transporting ATPase subunit beta-3 [K01540]
ATP1B1 (129551593): sodium\/potassium-transporting ATPase subunit beta-1 [K01540]
129560121: sodium\/potassium-transporting ATPase subunit beta-3-like [K01540]
PCK1 (129555628): phosphoenolpyruvate carboxykinase, cytosolic [GTP] [K01596; EC 4.1.1.32]
PCK2 (129563025): phosphoenolpyruvate carboxykinase [GTP], mitochondrial isoform X1 [K01596; EC 4.1.1.32]
AQP1 (129552480): aquaporin-1 [K09864]
SLC9A3 (129553410): solute carrier family 9 (sodium/hydrogen exchanger), member 3 [K12040]
SLC4A4 (129561966): solute carrier family 4 (sodium bicarbonate cotransporter), member 4 [K13575]
SLC38A3 (129547857): sodium-coupled neutral amino acid transporter 3 [K13576]
SLC25A10 (129544609): solute carrier family 25 (mitochondrial dicarboxylate transporter), member 10 [K13577]
CA2 (129560394): carbonic anhydrase 2 [K18245; EC 4.2.1.1]
CA4 (129539567): carbonic anhydrase 4 [K18246; EC 4.2.1.1]
